Fatty acid biosynthesis in Pseudobacillus wudalianchiensis

Class: Lipid metabolism. Proteins placed by automatic annotation (unreviewed entries).

Member: beta-ketoacyl-[acyl-carrier-protein] synthase III (EC 2.3.1.180); branched-chain beta-ketoacyl-[acyl-carrier-protein] synthase (EC 2.3.1.300). Genes: fabH (A8F95_09025, A0A1B9AU08)
  malonyl-[ACP] + acetyl-CoA + H(+) = 3-oxobutanoyl-[ACP] + CO2 + CoA [RHEA:12080]
  2-methylpropanoyl-CoA + malonyl-[ACP] + H(+) = 4-methyl-3-oxopentanoyl-[ACP] + CO2 + CoA [RHEA:42268]
  butanoyl-CoA + malonyl-[ACP] + H(+) = 3-oxohexanoyl-[ACP] + CO2 + CoA [RHEA:42248]
  hexanoyl-CoA + malonyl-[ACP] + H(+) = 3-oxooctanoyl-[ACP] + CO2 + CoA [RHEA:42256]
  3-methylbutanoyl-CoA + malonyl-[ACP] + H(+) = 5-methyl-3-oxohexanoyl-[ACP] + CO2 + CoA [RHEA:42272]
  propanoyl-CoA + malonyl-[ACP] + H(+) = 3-oxopentanoyl-[ACP] + CO2 + CoA [RHEA:42244]
  (2S)-2-methylbutanoyl-CoA + malonyl-[ACP] + H(+) = (4S)-4-methyl-3-oxohexanoyl-[ACP] + CO2 + CoA [RHEA:42276]
  heptanoyl-CoA + malonyl-[ACP] + H(+) = 3-oxononanoyl-[ACP] + CO2 + CoA [RHEA:42260]
  pentanoyl-CoA + malonyl-[ACP] + H(+) = 3-oxoheptanoyl-[ACP] + CO2 + CoA [RHEA:42252]
Member: 3-oxoacyl-[acyl-carrier-protein] reductase (EC 1.1.1.100). Genes: A8F95_12860 (A0A1B9AJ74)
  a (3R)-hydroxyacyl-[ACP] + NADP(+) = a 3-oxoacyl-[ACP] + NADPH + H(+) [RHEA:17397]
Member: beta-ketoacyl-[acyl-carrier-protein] synthase I (EC 2.3.1.41); beta-ketoacyl-[acyl-carrier-protein] synthase II (EC 2.3.1.179). Genes: A8F95_15190 (A0A1B9ADX8)
  a fatty acyl-[ACP] + malonyl-[ACP] + H(+) = a 3-oxoacyl-[ACP] + holo-[ACP] + CO2 [RHEA:22836]
  (9Z)-hexadecenoyl-[ACP] + malonyl-[ACP] + H(+) = 3-oxo-(11Z)-octadecenoyl-[ACP] + holo-[ACP] + CO2 [RHEA:55040]
Other members. Genes: A8F95_15595 (A0A1B9AE60), acpP (A8F95_12855, A0A1B9AJ55), A8F95_04510 (A0A1B9AXK4), A8F95_02835 (A0A1B9B989)
